Carbapenem biosynthesis - Anaeromicropila herbilytica
KEGG pathway ahb00332
Organism: Anaeromicropila herbilytica (Prokaryotes > Bacteria > Clostridia > Anaeromicropila)
Derived from the reference map by orthology, which does not show that the pathway is active here.
Class: Metabolism > Biosynthesis of other secondary metabolites

Reactions
  L-Glutamate => L-Glutamyl 5-phosphate. ATP + L-Glutamate <=> ADP + L-Glutamyl 5-phosphate (R00239, EC 2.7.2.11). Catalysed by glutamate 5-kinase: proB (bsdtb5_18830).
  L-Glutamyl 5-phosphate => L-Glutamate 5-semialdehyde. L-Glutamate 5-semialdehyde + Orthophosphate + NADP+ <=> L-Glutamyl 5-phosphate + NADPH + H+ (R03313, EC 1.2.1.41). Catalysed by glutamate-5-semialdehyde dehydrogenase: proA (bsdtb5_18860).
